Organism: Fragaria vesca
Source: MapMan bin assignment (PLAZA 5.0)

Component (1):
FvH4_7g12620

Component (1):
FvH4_6g09030

MapMan bin: Cell wall organisation > pectin > homogalacturonan > biosynthesis > GAUT1:GAUT7 galacturonosyltransferase heterodimer
Identifier: 21.3.1.1.1
Parent bin: Cell wall organisation > pectin > homogalacturonan > biosynthesis
Child terms with annotated genes: Cell wall organisation > pectin > homogalacturonan > biosynthesis > GAUT1:GAUT7 galacturonosyltransferase heterodimer > component GAUT1 (1); Cell wall organisation > pectin > homogalacturonan > biosynthesis > GAUT1:GAUT7 galacturonosyltransferase heterodimer > component GAUT7 (1)
